Amino acids and related molecules in Lutibacter profundi LP1
Subsystem of EMBL GEMs Lutibacter profundi LP1, a genome-scale metabolic model of Lutibacter profundi LP1. It holds 10 reactions and 6 genes.
The model file names no subsystems; reactions are grouped by the subsystem or pathway that their identifiers have in BiGG, VMH, KEGG or MetaCyc, so a group may be only a fragment of its pathway.

reaction | equation | compartment | EC | gene rule | PMID
ARGN_1: Arginase | L-Arginine + H2O -> Urea + L Ornithine | cytosol | 3.5.3.1 | WP_068206815.1 | -
OCBT_1: Ornithine carbamoyltransferase | Carbamoyl phosphate + L Ornithine <-> L-Citrulline + H+ + Phosphate | cytosol | 2.1.3.3 | WP_068210103.1 | -
IG3PS_1: Imidazole glycerol 3 phosphate synthase | L-Glutamine + 5-[(5-phospho-1-deoxyribulos-1-ylamino)methylideneamino]-1-(5-phosphoribosyl)imidazole-4-carboxamide -> 5-Amino-1-(5-Phospho-D-ribosyl)imidazole-4-carboxamide + D-erythro-1-(Imidazol-4-yl)glycerol 3-phosphate + L-Glutamate + 2 H+ | cytosol | 2.4.2.-, 4.1.3.-, 4.3.2. | WP_068205964.1 | -
IZPN_1: Imidazolonepropionase | H2O + 4-Imidazolone-5-propanoate -> N-Formimidoyl-L-glutamate | cytosol | 3.5.2, 3.5.2.7 | WP_068205659.1 | -
MMSDHir: Methylmalonate semialdehyde dehydrogenase  acylating | CoA + NAD+ + S Methylmalonate semialdehyde -> CO2 + NADH + Propanoyl-CoA | cytosol | - | - | -
RHCYS: 5 deoxyribos 5 ylhomocysteinase | H2O + S-Ribosyl-L-homocysteine -> L-Homocysteine + D-Ribose | cytosol | 4.4.1.21 | - | -
SHSL3: O succinylhomoserine lyase  methanethiol | O-Succinyl-L-homoserine + Methanethiol -> H+ + L-Methionine + Succinate | cytosol | 4.2.99.9 | - | -
METSR_S2: L methionine S oxide reductase  H2O2 | Hydrogen peroxide + L-Methionine -> H2O + L Methionine S oxide | cytosol | - | WP_068211309.1 | -
METSR_S1: L methionine S oxide reductase  trdrd | Reduced thioredoxin + L Methionine S oxide -> H2O + L-Methionine + Oxidized thioredoxin | cytosol | 1.8.4.13, 1.8.4.14 | WP_068211309.1 | -
TRPAS1: Tryptophanase  L cysteine | L-Cysteine + H2O -> H+ + Hydrogen sulfide + Ammonium + Pyruvate | cytosol | 4.4.1.1, 4.4.1.28, 4.4.1.8 | WP_068209443.1 | -